Organism: Polymorphum gilvum SL003B-26A1, genome GCF_000192745.1 (Alphaproteobacteria); 22 of 26 orthologous groups of one pathway present.

- AlaS, Alanyl-tRNA synthetase (COG0013; EC 6.1.1.7): SL003B_RS07870 (WP_013652306.1, 887 aa)
  tRNA(Ala) + L-alanine + ATP = L-alanyl-tRNA(Ala) + AMP + diphosphate
- ArgS, Arginyl-tRNA synthetase (COG0018; EC 6.1.1.19): SL003B_RS11865 (WP_013653086.1, 589 aa)
  tRNA(Arg) + L-arginine + ATP = L-arginyl-tRNA(Arg) + AMP + diphosphate
- AspS, Aspartyl-tRNA synthetase (COG0173; EC 6.1.1.12): SL003B_RS12005 (WP_013653116.1, 593 aa)
  tRNA(Asp) + L-aspartate + ATP = L-aspartyl-tRNA(Asp) + AMP + diphosphate
- CysS, Cysteinyl-tRNA synthetase (COG0215; EC 6.1.1.16): SL003B_RS13800 (WP_013653476.1, 514 aa)
  tRNA(Cys) + L-cysteine + ATP = L-cysteinyl-tRNA(Cys) + AMP + diphosphate
- GatA, Asp-tRNAAsn/Glu-tRNAGln amidotransferase A subunit or related amidase (COG0154; EC 6.3.5.7): SL003B_RS03010 (WP_013651352.1, 455 aa), SL003B_RS09920 (WP_013652705.1, 469 aa), SL003B_RS09970 (WP_041375481.1, 584 aa), SL003B_RS13195 (WP_013653354.1, 491 aa)
  L-glutamyl-tRNA(Gln) + L-glutamine + ATP + H2O = L-glutaminyl-tRNA(Gln) + L-glutamate + ADP + phosphate + H(+)
- GatB, Asp-tRNAAsn/Glu-tRNAGln amidotransferase B subunit (COG0064): SL003B_RS13145 (WP_013653344.1, 493 aa)
- GatC, Asp-tRNAAsn/Glu-tRNAGln amidotransferase C subunit (COG0721): SL003B_RS13200 (WP_013653355.1, 95 aa)
- GlyS, Glycyl-tRNA synthetase beta subunit (COG0751; EC 6.1.1.14): SL003B_RS16850 (WP_013654071.1, 695 aa)
  tRNA(Gly) + glycine + ATP = glycyl-tRNA(Gly) + AMP + diphosphate
- GlyQ, Glycyl-tRNA synthetase alpha subunit (COG0752; EC 6.1.1.14): SL003B_RS16865 (WP_013654074.1, 318 aa)
  tRNA(Gly) + glycine + ATP = glycyl-tRNA(Gly) + AMP + diphosphate
- HisS, Histidyl-tRNA synthetase (COG0124; EC 6.1.1.21): SL003B_RS17480 (WP_041375620.1, 513 aa)
  tRNA(His) + L-histidine + ATP = L-histidyl-tRNA(His) + AMP + diphosphate + H(+)
- IleS, Isoleucyl-tRNA synthetase (COG0060; EC 6.1.1.5): SL003B_RS17375 (WP_013654176.1, 996 aa)
  tRNA(Ile) + L-isoleucine + ATP = L-isoleucyl-tRNA(Ile) + AMP + diphosphate
- LeuS, Leucyl-tRNA synthetase (COG0495; EC 6.1.1.4): SL003B_RS00425 (WP_013650846.1, 870 aa)
  tRNA(Leu) + L-leucine + ATP = L-leucyl-tRNA(Leu) + AMP + diphosphate
- LysS, Lysyl-tRNA synthetase (class I) (COG1384; EC 6.1.1.6): SL003B_RS16445 (WP_013653990.1, 552 aa)
  tRNA(Lys) + L-lysine + ATP = L-lysyl-tRNA(Lys) + AMP + diphosphate
- MetG, Methionyl-tRNA synthetase (COG0143; EC 6.1.1.10): SL003B_RS11540 (WP_013653022.1, 518 aa)
  tRNA(Met) + L-methionine + ATP = L-methionyl-tRNA(Met) + AMP + diphosphate
- PheS, Phenylalanyl-tRNA synthetase alpha subunit (COG0016; EC 6.1.1.20): SL003B_RS18850 (WP_013654468.1, 360 aa)
  tRNA(Phe) + L-phenylalanine + ATP = L-phenylalanyl-tRNA(Phe) + AMP + diphosphate + H(+)
- PheT, Phenylalanyl-tRNA synthetase beta subunit (COG0072; EC 6.1.1.20): SL003B_RS18860 (WP_013654470.1, 805 aa)
  tRNA(Phe) + L-phenylalanine + ATP = L-phenylalanyl-tRNA(Phe) + AMP + diphosphate + H(+)
- ProS, Prolyl-tRNA synthetase (COG0442; EC 6.1.1.15): SL003B_RS10580 (WP_013652831.1, 442 aa)
  tRNA(Pro) + L-proline + ATP = L-prolyl-tRNA(Pro) + AMP + diphosphate
- SerS, Seryl-tRNA synthetase (COG0172; EC 6.1.1.11): SL003B_RS11125 (WP_013652941.1, 426 aa), SL003B_RS19770 (WP_242390283.1, 300 aa)
  (1) tRNA(Ser) + L-serine + ATP = L-seryl-tRNA(Ser) + AMP + diphosphate + H(+). (2) tRNA(Sec) + L-serine + ATP = L-seryl-tRNA(Sec) + AMP + diphosphate + H(+)
- TrpS, Tryptophanyl-tRNA synthetase (COG0180; EC 6.1.1.2): SL003B_RS21425 (WP_013654962.1, 359 aa)
  tRNA(Trp) + L-tryptophan + ATP = L-tryptophyl-tRNA(Trp) + AMP + diphosphate + H(+)
- TyrS, Tyrosyl-tRNA synthetase (COG0162; EC 6.1.1.1): SL003B_RS10415 (WP_013652801.1, 418 aa), SL003B_RS17020 (WP_013654104.1, 423 aa)
  tRNA(Tyr) + L-tyrosine + ATP = L-tyrosyl-tRNA(Tyr) + AMP + diphosphate + H(+)
- ThrS, Threonyl-tRNA synthetase (COG0441; EC 6.1.1.3): SL003B_RS08305 (WP_013652391.1, 654 aa)
  tRNA(Thr) + L-threonine + ATP = L-threonyl-tRNA(Thr) + AMP + diphosphate + H(+)
- ValS, Valyl-tRNA synthetase (COG0525; EC 6.1.1.9): SL003B_RS10330 (WP_013652784.1, 945 aa)
  tRNA(Val) + L-valine + ATP = L-valyl-tRNA(Val) + AMP + diphosphate
Not found in this genome: AsnS (COG0017), GRS1 (COG0423), LysU (COG1190), SepRS (COG2024)

Pathway or system: Aminoacyl-tRNA synthetases.
